Phosphotransferase system (PTS) - Brevundimonas mediterranea
KEGG pathway bmed02060
Organism: Brevundimonas mediterranea (Prokaryotes > Bacteria > Alphaproteobacteria > Brevundimonas)
Genes are placed on KEGG's reference pathway by orthology. The organism may not use every step.
Class: Environmental Information Processing > Membrane transport

The phosphoenolpyruvate (PEP)-dependent phosphotransferase system (PTS) is a major mechanism used by bacteria for uptake of carbohydrates, particularly hexoses, hexitols, and disaccharides, where the source of energy is from PEP. The PTS consists of two general components, enzyme I (EI) and histidine phosphocarrier protein (HPr), and of membrane-bound sugar specific permeases (enzymes II). Each enzyme II (EII) complex consists of one or two hydrophobic integral membrane domains (domains C and D) and two hydrophilic domains (domains A and B). EII complexes may exist as distinct proteins or as a single multidomain protein. The PTS catalyzes the uptake of carbohydrates and their conversion into their respective phosphoesters during transport. There are four successive phosphoryl transfers in the PTS. Initial autophosphorylation of EI, using PEP as a substrate, is followed by transfer of the phosphoryl group from EI to HPr. EIIA catalyzes the self-phosphoryl transfer from HPr after which the phosphoryl group is transferred to histidine or cysteine residues of EIIB. The sugar is transported through the membrane-bound EIIC and is phosphorylated by the appropriate sugar-specific EIIB.

[Interactions and regulation (reference wiring, genes placed by orthology)]
- GYM46_07790 [ptsH] activates GYM46_07795 [manXa] by phosphorylation.
- GYM46_07795 [manXa] is linked to D-Mannose 6-phosphate (relation type not given).
- D-Mannose is linked to GYM46_07795 [manXa] (relation type not given).
- Nitrogen is linked to ptsN (relation type not given).

[Genes]
- GYM46_07790: HPr family phosphocarrier protein [K02784]
- GYM46_07795: PTS sugar transporter subunit IIA [K02793; EC 2.7.1.191]
- ptsP (GYM46_06390): phosphoenolpyruvate--protein phosphotransferase [K08484; EC 2.7.3.9]
- ptsN (GYM46_04430): PTS IIA-like nitrogen regulatory protein PtsN [K02806; EC 2.7.1.-]
